EMBL GEMs Muricauda ruestringensis DSM 13258: Transport
Organism: Muricauda ruestringensis DSM 13258
44 reactions and 30 genes.
The model file names no subsystems; reactions are grouped by the subsystem or pathway that their identifiers have in BiGG, VMH, KEGG or MetaCyc, so a group may be only a fragment of its pathway.

1. 2 Phosphoglycolate transport inout via proton symport (2PGLYCt6)
   H+ [extracellular space] + 2-Phosphoglycolate [extracellular space] <=> 2-Phosphoglycolate [cytosol] + H+ [cytosol]

2. L arabinitol transport via passive diffusion (ABTt_1)
   L Arabinitol [extracellular space] <=> L Arabinitol [cytosol]

3. 4 aminobenzoate extracellular to cytosol (ABZtex)
   4-Aminobenzoate [extracellular space] <=> 4-Aminobenzoate [cytosol]

4. Adenosine transport in via proton symport (ADNt2)
   Adenosine [extracellular space] + H+ [extracellular space] => Adenosine [cytosol] + H+ [cytosol]
   Genes: WP_014033259.1

5. L-arabinose transport via proton symport (ARBt2r)
   L-Arabinose [extracellular space] + H+ [extracellular space] <=> L-Arabinose [cytosol] + H+ [cytosol]
   Genes: WP_083816291.1

6. Cadmium transport out via ABC system (CD2abc1), EC 3.6.3.46
   ATP [cytosol] + Cadmium [cytosol] + H2O [cytosol] => ADP [cytosol] + H+ [cytosol] + Phosphate [cytosol] + Cadmium [extracellular space]
   Genes: WP_041801506.1

7. Cadminum transport out via antiport (CD2t4)
   Cadmium [cytosol] + H+ [extracellular space] + Potassium [extracellular space] => H+ [cytosol] + Potassium [cytosol] + Cadmium [extracellular space]
   Genes: WP_014032636.1

8. Oligo-cellulose (6) transport via ABC system (CEL6abc)
   ATP [cytosol] + H2O [cytosol] + Cellulose (n=6 repeating units) [extracellular space] => ADP [cytosol] + H+ [cytosol] + Phosphate [cytosol] + Cellulose (n=6 repeating units) [cytosol]

9. Citrate transport in via Ni complex (CITt12)
   Citrate [extracellular space] + H+ [extracellular space] + Nickel [extracellular space] => Citrate [cytosol] + H+ [cytosol] + Nickel [cytosol]

10. Copper export via ATPase (Cut1), EC 3.6.3.4
   ATP [cytosol] + Cu2+ [cytosol] + H2O [cytosol] => ADP [cytosol] + H+ [cytosol] + Phosphate [cytosol] + Cu2+ [extracellular space]
   Genes: WP_014032188.1 or WP_014033096.1

11. Cytidine transport in via proton symport (CYTDt2)
   Cytidine [extracellular space] + H+ [extracellular space] => Cytidine [cytosol] + H+ [cytosol]
   Genes: WP_014033259.1

12. D-alanine transport via proton symport (DALAt2r)
   D-Alanine [extracellular space] + H+ [extracellular space] <=> D-Alanine [cytosol] + H+ [cytosol]
   Genes: WP_014032155.1

13. D-serine transport via proton symport (DSERt2)
   H+ [extracellular space] + D-Serine [extracellular space] <=> H+ [cytosol] + D-Serine [cytosol]
   Genes: WP_014032155.1

14. Iron (II) transport via ABC system (FE2abc)
   ATP [cytosol] + H2O [cytosol] + Fe2+ [extracellular space] => ADP [cytosol] + Fe2+ [cytosol] + H+ [cytosol] + Phosphate [cytosol]
   Genes: WP_014032896.1 or WP_014034372.1

15. Iron  III  dicitrate transport via ABC system (FEDCabc)
   ATP [cytosol] + H2O [cytosol] + 2 Citrate [extracellular space] + Fe3+ [extracellular space] => ADP [cytosol] + 2 Citrate [cytosol] + Fe3+ [cytosol] + H+ [cytosol] + Phosphate [cytosol]
   Genes: WP_014031699.1

16. D-fructose transport in via proton symport (periplasm) (FRUt3)
   D-Fructose [periplasm] + H+ [periplasm] => D-Fructose [cytosol] + H+ [cytosol]
   Genes: WP_014033116.1

17. D galactose transport in via proton symport (GALt2)
   D-Galactose [extracellular space] + H+ [extracellular space] => D-Galactose [cytosol] + H+ [cytosol]
   Genes: WP_014034619.1 or WP_083816291.1

18. Galactitol transport via PEP:Pyr PTS (GALTpts)
   Phosphoenolpyruvate [cytosol] + Galactitol [extracellular space] => Galactitol 1-phosphate [cytosol] + Pyruvate [cytosol]

19. D-gluconate transport via proton symport, reversible (GLCNt2r)
   D-Gluconate [extracellular space] + H+ [extracellular space] <=> D-Gluconate [cytosol] + H+ [cytosol]
   Genes: WP_014031357.1 or WP_014034720.1

20. L glutamate transport via proton symport  reversible (GLUt2r)
   L-Glutamate [extracellular space] + H+ [extracellular space] <=> L-Glutamate [cytosol] + H+ [cytosol]
   Genes: WP_014034472.1

21. Na+/glutamate symport (GLUt4)
   L-Glutamate [extracellular space] + Sodium [extracellular space] => L-Glutamate [cytosol] + Sodium [cytosol]
   Genes: WP_014034472.1

22. Glycerol transport via uniport (facilitated diffusion) (GLYCt1)
   Glycerol [extracellular space] => Glycerol [cytosol]
   Genes: WP_014032276.1

23. Hexadecanoate transport via proton symport (HDCAt2pp)
   H+ [periplasm] + Hexadecanoate (n-C16:0) [periplasm] => H+ [cytosol] + Hexadecanoate (n-C16:0) [cytosol]
   Genes: WP_014031344.1

24. Ydroxyphenylacetate transport in via proton symporter (HPACt2r)
   H+ [extracellular space] + 4-Hydroxyphenylacetate [extracellular space] <=> H+ [cytosol] + 4-Hydroxyphenylacetate [cytosol]

25. L isoleucine reversible transport via proton symport (ILEt2r)
   H+ [extracellular space] + L-Isoleucine [extracellular space] <=> H+ [cytosol] + L-Isoleucine [cytosol]
   Genes: WP_014032778.1

26. Inositol transport in via proton symport (INSTt2)
   H+ [extracellular space] + Myo-Inositol [extracellular space] <=> H+ [cytosol] + Myo-Inositol [cytosol]

27. Potassium transport via uniport (facilitated diffusion) (Kt1)
   Potassium [extracellular space] => Potassium [cytosol]
   Genes: WP_014034736.1

28. L leucine reversible transport via proton symport (LEUt2r)
   H+ [extracellular space] + L-Leucine [extracellular space] <=> H+ [cytosol] + L-Leucine [cytosol]
   Genes: WP_014032778.1

29. L-leucine transport in via sodium symport (LEUt4rpp)
   L-Leucine [periplasm] + Sodium [periplasm] <=> L-Leucine [cytosol] + Sodium [cytosol]
   Genes: WP_014032778.1

30. L lysine transport out via proton antiport reversible (LYSt3r)
   L-Lysine [cytosol] + H+ [extracellular space] => H+ [cytosol] + L-Lysine [extracellular space]
   Genes: WP_014031701.1

31. Malate HNa lactate antiporter (MALt10)
   L-Lactate [cytosol] + Sodium [cytosol] + 2 H+ [extracellular space] + L-Malate [extracellular space] => 2 H+ [cytosol] + L-Malate [cytosol] + L-Lactate [extracellular space] + Sodium [extracellular space]
   Genes: WP_014034571.1

32. Maltose transport via ABC system (MALTabc), EC 3.6.3.19
   ATP [cytosol] + H2O [cytosol] + Maltose [extracellular space] => ADP [cytosol] + H+ [cytosol] + Maltose [cytosol] + Phosphate [cytosol]

33. Magnesium transport in/out via permease (no H+) (MGt5)
   Magnesium [extracellular space] => Magnesium [cytosol]
   Genes: WP_014031458.1 or WP_014032983.1

34. Manganese transport in via proton symport (MNt2)
   H+ [extracellular space] + Mn2+ [extracellular space] => H+ [cytosol] + Mn2+ [cytosol]
   Genes: WP_014034554.1

35. Ammonia ireversible transport (periplasm) (NH4tpp_1)
   H+ [periplasm] + Ammonium [periplasm] => H+ [cytosol] + Ammonium [cytosol]
   Genes: WP_014031728.1

36. D ribose transport out via ABC system (RIBabc1)
   ATP [cytosol] + H2O [cytosol] + D-Ribose [cytosol] => ADP [cytosol] + H+ [cytosol] + Phosphate [cytosol] + D-Ribose [extracellular space]

37. Sulfate transport in via proton symport (SO4t2)
   H+ [extracellular space] + Sulfate [extracellular space] => H+ [cytosol] + Sulfate [cytosol]
   Genes: WP_014032923.1 or WP_014034080.1 or WP_014034685.1

38. Sulfur diffusion (St)
   Sulfur [extracellular space] <=> Sulfur [cytosol]
   Genes: none (spontaneous)

39. Thymidine transport in via proton symport (THMDt2)
   H+ [extracellular space] + Thymidine [extracellular space] => H+ [cytosol] + Thymidine [cytosol]
   Genes: WP_014033259.1

40. L valine reversible transport via proton symport (VALt2r)
   H+ [extracellular space] + L-Valine [extracellular space] <=> H+ [cytosol] + L-Valine [cytosol]
   Genes: WP_014032778.1

41. D-xylose transport in via proton symport (XYLt2)
   H+ [extracellular space] + D-Xylose [extracellular space] => H+ [cytosol] + D-Xylose [cytosol]
   Genes: WP_083816291.1

42. Zinc transport out via antiport (ZN2t4)
   Zinc [cytosol] + H+ [extracellular space] + Potassium [extracellular space] => H+ [cytosol] + Potassium [cytosol] + Zinc [extracellular space]
   Genes: WP_014032636.1

43. Calcium efflux  via ABC system (CA2abc1), EC 3.6.3, 3.6.3.8
   ATP [cytosol] + Calcium [cytosol] + H2O [cytosol] => ADP [cytosol] + H+ [cytosol] + Phosphate [cytosol] + Calcium [extracellular space]
   Genes: WP_014031769.1

44. Citrate transport in via Ca complex (CITt14)
   Calcium [extracellular space] + Citrate [extracellular space] + H+ [extracellular space] => Calcium [cytosol] + Citrate [cytosol] + H+ [cytosol]
   Genes: WP_014033593.1